Organism: Secale cereale
Source: MapMan bin assignment (PLAZA 5.0)

Genes assigned to this bin (2):
- GWHGASIY020757
- GWHGASIY033213

MapMan bin: Vesicle trafficking > post-Golgi trafficking > clathrin coated vesicle (CCV) machinery > CCV plasma membrane detachment > dynamin (DRP2)
Identifier: 22.3.1.9.1
Parent bin: Vesicle trafficking > post-Golgi trafficking > clathrin coated vesicle (CCV) machinery > CCV plasma membrane detachment
